# Bacterial secretion system - Acidithiobacillus sibiricus A1
KEGG pathway asib03070
Organism: Acidithiobacillus sibiricus A1 (Prokaryotes > Bacteria > other Pseudomonadota > Acidithiobacillales)
Projected from a reference pathway through KEGG orthologs, so not all of it need apply to this organism.
Only part of this genome's gene assignments is listed here.
Class: Environmental Information Processing > Membrane transport

Genes:
secG (R4T48_07060): preprotein translocase subunit SecG [K03075]
